Organism: Ktedonobacter racemifer DSM 44963. Proteins placed by automatic annotation (unreviewed entries).

Sub-pathway: sn-glycerol 3-phosphate from glycerol
Step 1 of 1: glycerol kinase (EC 2.7.1.30). Genes: glpK (Krac_7274, D6TRQ6)
  glycerol + ATP = sn-glycerol 3-phosphate + ADP + H(+) [RHEA:21644]

Pathway: glycerol degradation via glycerol kinase pathway (polyol metabolism) in Ktedonobacter racemifer DSM 44963.
